Fatty acid biosynthesis in Lelliottia amnigena
Subsystem of Lelliottia_amnigena_S10_bc10_testmultiplegenomes (TheMEMOLab/SalmonMicrobialGenomeAtlas_SMGA), a genome-scale metabolic model of Lelliottia amnigena. It holds 35 reactions and 16 genes.
The model file names no subsystems; reactions are grouped by the subsystem or pathway that their identifiers have in BiGG, VMH, KEGG or MetaCyc, so a group may be only a fragment of its pathway.

reaction | equation | compartment | EC | gene rule | PMID
Acetyl CoA carbon dioxide ligase ADP forming | ATP + Bicarbonate + Acetyl-CoA → H+ + ADP + Phosphate + Malonyl CoA | cytosol | 6.4.1.2 | Lelliottia_amnigena_S10_bc10__testmultiplegenomes.RAST.CDS.3727 or Lelliottia_amnigena_S10_bc10__testmultiplegenomes.RAST.CDS.1201 | -
Malonyl CoA acyl carrier protein S malonyltransferase | H+ + Malonyl CoA + ACP ⇌ CoA + Malonyl-[acyl-carrier protein] | cytosol | 2.3.1.39, 2.3.1.85, 2.3.1.86 | Lelliottia_amnigena_S10_bc10__testmultiplegenomes.RAST.CDS.4718 or (Lelliottia_amnigena_S10_bc10__testmultiplegenomes.RAST.CDS.2358 or Lelliottia_amnigena_S10_bc10__testmultiplegenomes.RAST.CDS.4716) | -
Octanoyl acyl carrier protein malonyl acyl carrier protein C acyltransferase decarboxylating | Octanoyl-ACP (n-C8:0ACP) + Malonyl-[acyl-carrier protein] → CO2 + 3 Oxodecanoyl acyl carrier protein + ACP | cytosol | 2.3.1.179, 2.3.1.180, 2.3.1.41 | (Lelliottia_amnigena_S10_bc10__testmultiplegenomes.RAST.CDS.1209 or Lelliottia_amnigena_S10_bc10__testmultiplegenomes.RAST.CDS.1208) or Lelliottia_amnigena_S10_bc10__testmultiplegenomes.RAST.CDS.4719 | -
3R 3 Hydroxydecanoyl acyl carrier protein NADP plus oxidoreductase | NADP+ + 3R 3 Hydroxydecanoyl acyl carrier protein ⇌ H+ + NADPH + 3 Oxodecanoyl acyl carrier protein | cytosol | 1.1.1.100, 2.3.1.85, 2.3.1.86 | Lelliottia_amnigena_S10_bc10__testmultiplegenomes.RAST.CDS.4717 | -
acetyl CoA acyl carrier protein S acetyltransferase | Acetyl-CoA + ACP ⇌ CoA + Acetyl-ACP | cytosol | 2.3.1.179, 2.3.1.180, 2.3.1.38 | Lelliottia_amnigena_S10_bc10__testmultiplegenomes.RAST.CDS.4718 | -
Acyl acyl carrier protein malonyl acyl carrier protein C acyltransferase decarboxylating | Malonyl-[acyl-carrier protein] + Acetyl-ACP → CO2 + Acetoacetyl-ACP + ACP | cytosol | 2.3.1.179, 2.3.1.180, 2.3.1.41 | (Lelliottia_amnigena_S10_bc10__testmultiplegenomes.RAST.CDS.1209 or Lelliottia_amnigena_S10_bc10__testmultiplegenomes.RAST.CDS.1208) or Lelliottia_amnigena_S10_bc10__testmultiplegenomes.RAST.CDS.4719 | -
Acyl carrier protein acetyltransferase | H+ + CoA + Palmitoyl-ACP (n-C16:0ACP) ⇌ Palmitoyl-CoA (n-C16:0CoA) + ACP | cytosol | - | Lelliottia_amnigena_S10_bc10__testmultiplegenomes.RAST.CDS.4716 or Lelliottia_amnigena_S10_bc10__testmultiplegenomes.RAST.CDS.2358 | -
3R 3 Hydroxybutanoyl acyl carrier protein NADP plus oxidoreductase | NADP+ + 3R 3 Hydroxybutanoyl acyl carrier protein ⇌ NADPH + Acetoacetyl-ACP | cytosol | 1.1.1.100, 2.3.1.85, 2.3.1.86 | Lelliottia_amnigena_S10_bc10__testmultiplegenomes.RAST.CDS.4717 | -
Tetradecanoyl acyl carrier protein malonyl acyl carrier protein C acyltransferase decarboxylating | Myristoyl-ACP (n-C14:0ACP) + Malonyl-[acyl-carrier protein] → CO2 + 3 Oxohexadecanoyl acp + ACP | cytosol | 2.3.1.179, 2.3.1.180, 2.3.1.41 | (Lelliottia_amnigena_S10_bc10__testmultiplegenomes.RAST.CDS.1208 or Lelliottia_amnigena_S10_bc10__testmultiplegenomes.RAST.CDS.1209) or Lelliottia_amnigena_S10_bc10__testmultiplegenomes.RAST.CDS.4719 | -
3R 3 Hydroxypalmitoyl acyl carrier protein NADP plus oxidoreductase | NADP+ + 3R 3 Hydroxypalmitoyl acyl carrier protein ⇌ NADPH + 3 Oxohexadecanoyl acp | cytosol | 1.1.1.100, 2.3.1.85, 2.3.1.86 | Lelliottia_amnigena_S10_bc10__testmultiplegenomes.RAST.CDS.4717 | -
dodecanoyl acyl carrier protein malonyl acyl carrier protein C acyltransferase decarboxylating | Dodecanoyl-ACP (n-C12:0ACP) + Malonyl-[acyl-carrier protein] → CO2 + 3 Oxotetradecanoyl acyl carrier protein + ACP | cytosol | 2.3.1.179, 2.3.1.180, 2.3.1.41 | (Lelliottia_amnigena_S10_bc10__testmultiplegenomes.RAST.CDS.1209 or Lelliottia_amnigena_S10_bc10__testmultiplegenomes.RAST.CDS.1208) or Lelliottia_amnigena_S10_bc10__testmultiplegenomes.RAST.CDS.4719 | -
3R 3 Hydroxytetradecanoyl acyl carrier protein NADP plus oxidoreductase | NADP+ + (R)-3-Hydroxytetradecanoyl-[acyl-carrier protein] ⇌ NADPH + 3 Oxotetradecanoyl acyl carrier protein | cytosol | 1.1.1.100, 2.3.1.85, 2.3.1.86 | Lelliottia_amnigena_S10_bc10__testmultiplegenomes.RAST.CDS.4717 | -
butyryl acyl carrier protein malonyl acyl carrier protein C acyltransferase decarboxylating | Butyryl-ACP (n-C4:0ACP) + Malonyl-[acyl-carrier protein] → CO2 + 3 Oxohexanoyl acyl carrier protein + ACP | cytosol | 2.3.1.179, 2.3.1.180, 2.3.1.41 | (Lelliottia_amnigena_S10_bc10__testmultiplegenomes.RAST.CDS.1209 or Lelliottia_amnigena_S10_bc10__testmultiplegenomes.RAST.CDS.1208) or Lelliottia_amnigena_S10_bc10__testmultiplegenomes.RAST.CDS.4719 | -
3R 3 Hydroxyhexanoyl acyl carrier protein NADP plus oxidoreductase | NADP+ + 3 Hydroxyhexanoyl acp ⇌ NADPH + 3 Oxohexanoyl acyl carrier protein | cytosol | 1.1.1.100, 2.3.1.85, 2.3.1.86 | Lelliottia_amnigena_S10_bc10__testmultiplegenomes.RAST.CDS.4717 | -
Decanoyl acyl carrier protein malonyl acyl carrier protein C acyltransferase decarboxylating | Decanoyl-ACP (n-C10:0ACP) + Malonyl-[acyl-carrier protein] → CO2 + 3 Oxododecanoyl acyl carrier protein + ACP | cytosol | 2.3.1.179, 2.3.1.180, 2.3.1.41 | (Lelliottia_amnigena_S10_bc10__testmultiplegenomes.RAST.CDS.1209 or Lelliottia_amnigena_S10_bc10__testmultiplegenomes.RAST.CDS.1208) or Lelliottia_amnigena_S10_bc10__testmultiplegenomes.RAST.CDS.4719 | -
3R 3 Hydroxydodecanoyl acyl carrier protein NADP plus oxidoreductase | NADP+ + 3 Hydroxydodecanoyl acyl carrier protein ⇌ NADPH + 3 Oxododecanoyl acyl carrier protein | cytosol | 1.1.1.100, 2.3.1.85, 2.3.1.86 | Lelliottia_amnigena_S10_bc10__testmultiplegenomes.RAST.CDS.4717 | -
hexanoyl acyl carrier protein malonyl acyl carrier protein C acyltransferase decarboxylating | H+ + Hexanoyl-ACP (n-C6:0ACP) + Malonyl-[acyl-carrier protein] → CO2 + 3 Oxooctanoyl acyl carrier protein + ACP | cytosol | 2.3.1.179, 2.3.1.180, 2.3.1.41 | (Lelliottia_amnigena_S10_bc10__testmultiplegenomes.RAST.CDS.1208 or Lelliottia_amnigena_S10_bc10__testmultiplegenomes.RAST.CDS.1209) or Lelliottia_amnigena_S10_bc10__testmultiplegenomes.RAST.CDS.4719 | -
3R 3 Hydroxyoctanoyl acyl carrier protein NADP plus oxidoreductase | NADP+ + 3 Hydroxyoctanoyl acyl carrier protein ⇌ H+ + NADPH + 3 Oxooctanoyl acyl carrier protein | cytosol | 1.1.1.100, 2.3.1.85, 2.3.1.86 | Lelliottia_amnigena_S10_bc10__testmultiplegenomes.RAST.CDS.4717 | -
FabH | Acetyl-CoA + Malonyl-[acyl-carrier protein] → CO2 + CoA + Acetoacetyl-ACP | cytosol | 2.3.1.180 | Lelliottia_amnigena_S10_bc10__testmultiplegenomes.RAST.CDS.4715 | -
Palmitate CoA ligase AMP forming | ATP + CoA + Hexadecanoate (n-C16:0) → H+ + Diphosphate + AMP + Palmitoyl-CoA (n-C16:0CoA) | cytosol | 6.2.1.3 | Lelliottia_amnigena_S10_bc10__testmultiplegenomes.RAST.CDS.5042 or Lelliottia_amnigena_S10_bc10__testmultiplegenomes.RAST.CDS.501 or Lelliottia_amnigena_S10_bc10__testmultiplegenomes.RAST.CDS.500 | -
3R 3 Hydroxybutanoyl acyl carrier protein hydro lyase | 3R 3 Hydroxybutanoyl acyl carrier protein ⇌ H2O + But-2-enoyl-[acyl-carrier protein] | cytosol | 4.2.1.58 | Lelliottia_amnigena_S10_bc10__testmultiplegenomes.RAST.CDS.3721 or Lelliottia_amnigena_S10_bc10__testmultiplegenomes.RAST.CDS.4545 | -
Butyryl acyl carrier protein malonyl CoA C acyltransferasedecarboxylating oxoacyl and enoyl reducing | 2 H+ + NADH + But-2-enoyl-[acyl-carrier protein] → NAD+ + Butyryl-ACP (n-C4:0ACP) | cytosol | 1.3.1.9, 2.3.1.86 | Lelliottia_amnigena_S10_bc10__testmultiplegenomes.RAST.CDS.260 | -
3R 3 Hydroxybutanoyl acyl carrier protein hydro lyase | 3 Hydroxyhexanoyl acp ⇌ H2O + Trans Hex 2 enoyl acp | cytosol | 2.3.1.85, 2.3.1.86, 4.2.1.58 | Lelliottia_amnigena_S10_bc10__testmultiplegenomes.RAST.CDS.3721 or Lelliottia_amnigena_S10_bc10__testmultiplegenomes.RAST.CDS.4545 | -
Hexanoyl acyl carrier protein malonyl CoA C acyltransferasedecarboxylating oxoacyl and enoyl reducing | H+ + NADH + Trans Hex 2 enoyl acp → NAD+ + Hexanoyl-ACP (n-C6:0ACP) | cytosol | 1.3.1.9, 2.3.1.86 | Lelliottia_amnigena_S10_bc10__testmultiplegenomes.RAST.CDS.260 | -
3R 3 Hydroxybutanoyl acyl carrier protein hydro lyase | 3 Hydroxydodecanoyl acyl carrier protein ⇌ H2O + Trans Dodec 2 enoyl acyl carrier protein | cytosol | 2.3.1.85, 2.3.1.86, 4.2.1.58 | Lelliottia_amnigena_S10_bc10__testmultiplegenomes.RAST.CDS.3721 or Lelliottia_amnigena_S10_bc10__testmultiplegenomes.RAST.CDS.4545 | -
Dodecanoyl acyl carrier protein malonyl CoA C acyltransferasedecarboxylating oxoacyl and enoyl reducing | 2 H+ + NADH + Trans Dodec 2 enoyl acyl carrier protein → NAD+ + Dodecanoyl-ACP (n-C12:0ACP) | cytosol | 1.3.1.9, 2.3.1.86 | Lelliottia_amnigena_S10_bc10__testmultiplegenomes.RAST.CDS.260 | -
3R 3 Hydroxypalmitoyl acyl carrier protein hydro lyase | 3R 3 Hydroxypalmitoyl acyl carrier protein ⇌ H2O + Trans-Hexadec-2-enoyl-[acyl-carrier protein] | cytosol | 2.3.1.85, 2.3.1.86, 4.2.1.61 | Lelliottia_amnigena_S10_bc10__testmultiplegenomes.RAST.CDS.3721 or Lelliottia_amnigena_S10_bc10__testmultiplegenomes.RAST.CDS.4545 | -
Hexadecanoyl acyl carrier protein malonyl CoA C acyltransferasedecarboxylating oxoacyl and enoyl reducing | H+ + NADH + Trans-Hexadec-2-enoyl-[acyl-carrier protein] → NAD+ + Palmitoyl-ACP (n-C16:0ACP) | cytosol | 1.3.1.9, 2.3.1.86 | Lelliottia_amnigena_S10_bc10__testmultiplegenomes.RAST.CDS.260 | -
3R 3 Hydroxybutanoyl acyl carrier protein hydro lyase | 3R 3 Hydroxydecanoyl acyl carrier protein ⇌ H2O + H+ + Trans Dec 2 enoyl acyl carrier protein | cytosol | 2.3.1.85, 2.3.1.86, 4.2.1.58 | Lelliottia_amnigena_S10_bc10__testmultiplegenomes.RAST.CDS.4545 | -
Decanoyl acyl carrier protein malonyl CoA C acyltransferasedecarboxylating oxoacyl and enoyl reducing | 2 H+ + NADH + Trans Dec 2 enoyl acyl carrier protein → NAD+ + Decanoyl-ACP (n-C10:0ACP) | cytosol | 1.3.1.9, 2.3.1.86 | Lelliottia_amnigena_S10_bc10__testmultiplegenomes.RAST.CDS.260 | -
decenoyl acyl carrier protein delta2 trans delta3 cis isomerase | Trans Dec 2 enoyl acyl carrier protein ⇌ cis-3-Decenoyl-[acyl-carrier protein] | cytosol | 5.3.3.14 | Lelliottia_amnigena_S10_bc10__testmultiplegenomes.RAST.CDS.4545 or Lelliottia_amnigena_S10_bc10__testmultiplegenomes.RAST.CDS.4545 | -
3R 3 Hydroxybutanoyl acyl carrier protein hydro lyase | 3 Hydroxyoctanoyl acyl carrier protein ⇌ H2O + Trans Oct 2 enoyl acp | cytosol | 2.3.1.85, 2.3.1.86, 4.2.1.58 | Lelliottia_amnigena_S10_bc10__testmultiplegenomes.RAST.CDS.3721 or Lelliottia_amnigena_S10_bc10__testmultiplegenomes.RAST.CDS.4545 | -
Octanoyl acyl carrier protein malonyl CoA C acyltransferasedecarboxylating oxoacyl and enoyl reducing | H+ + NADH + Trans Oct 2 enoyl acp → NAD+ + Octanoyl-ACP (n-C8:0ACP) | cytosol | 1.3.1.9, 2.3.1.86 | Lelliottia_amnigena_S10_bc10__testmultiplegenomes.RAST.CDS.260 | -
3R 3 Hydroxypalmitoyl acyl carrier protein hydro lyase | (R)-3-Hydroxytetradecanoyl-[acyl-carrier protein] ⇌ H2O + Trans-Tetradec-2-enoyl-[acyl-carrier protein] | cytosol | 2.3.1.85, 2.3.1.86, 4.2.1.59 | Lelliottia_amnigena_S10_bc10__testmultiplegenomes.RAST.CDS.4545 | -
Tetradecanoyl acyl carrier protein malonyl CoA C acyltransferasedecarboxylating oxoacyl and enoyl reducing | 2 H+ + NADH + Trans-Tetradec-2-enoyl-[acyl-carrier protein] → NAD+ + Myristoyl-ACP (n-C14:0ACP) | cytosol | 1.3.1.9, 2.3.1.86 | Lelliottia_amnigena_S10_bc10__testmultiplegenomes.RAST.CDS.260 | -

Genes: Lelliottia_amnigena_S10_bc10__testmultiplegenomes.RAST.CDS.3727, Lelliottia_amnigena_S10_bc10__testmultiplegenomes.RAST.CDS.1201, Lelliottia_amnigena_S10_bc10__testmultiplegenomes.RAST.CDS.5042, Lelliottia_amnigena_S10_bc10__testmultiplegenomes.RAST.CDS.501, Lelliottia_amnigena_S10_bc10__testmultiplegenomes.RAST.CDS.500, Lelliottia_amnigena_S10_bc10__testmultiplegenomes.RAST.CDS.260, Lelliottia_amnigena_S10_bc10__testmultiplegenomes.RAST.CDS.3721, Lelliottia_amnigena_S10_bc10__testmultiplegenomes.RAST.CDS.4545, Lelliottia_amnigena_S10_bc10__testmultiplegenomes.RAST.CDS.4717, Lelliottia_amnigena_S10_bc10__testmultiplegenomes.RAST.CDS.1209, Lelliottia_amnigena_S10_bc10__testmultiplegenomes.RAST.CDS.1208, Lelliottia_amnigena_S10_bc10__testmultiplegenomes.RAST.CDS.4719, Lelliottia_amnigena_S10_bc10__testmultiplegenomes.RAST.CDS.4718, Lelliottia_amnigena_S10_bc10__testmultiplegenomes.RAST.CDS.4716, Lelliottia_amnigena_S10_bc10__testmultiplegenomes.RAST.CDS.2358, Lelliottia_amnigena_S10_bc10__testmultiplegenomes.RAST.CDS.4715